# Inositol phosphate metabolism - Fibrobacter succinogenes
KEGG pathway fsu00562
Organism: Fibrobacter succinogenes (Prokaryotes > Bacteria > Fibrobacterota > Fibrobacter)
The steps and any description are KEGG's general ones. This genome's genes are matched to them by orthology.
Class: Metabolism > Carbohydrate metabolism

## Reactions
1D-myo-Inositol 3-phosphate => myo-Inositol. 1D-myo-Inositol 3-phosphate + H2O <=> myo-Inositol + Orthophosphate (R01187, EC 3.1.3.25). Catalysed by myo-inositol-1(or 4)-monophosphatase: Fisuc_2802.
Inositol 1-phosphate => myo-Inositol. Inositol 1-phosphate + H2O <=> myo-Inositol + Orthophosphate (R01185, EC 3.1.3.25). Catalysed by myo-inositol-1(or 4)-monophosphatase: Fisuc_2802.
Glycerone phosphate => D-Glyceraldehyde 3-phosphate. D-Glyceraldehyde 3-phosphate <=> Glycerone phosphate (R01015, EC 5.3.1.1). Catalysed by triosephosphate isomerase (TIM): Fisuc_2368.
myo-Inositol 4-phosphate => myo-Inositol. myo-Inositol 4-phosphate + H2O <=> myo-Inositol + Orthophosphate (R01186, EC 3.1.3.25). Catalysed by myo-inositol-1(or 4)-monophosphatase: Fisuc_2802.
